One subsystem of EMBL GEMs Actinopolyspora halophila DSM 43834, a genome-scale metabolic model of Actinopolyspora halophila DSM 43834: 119 reactions and 58 genes.
The model file names no subsystems; reactions are grouped by the subsystem or pathway that their identifiers have in BiGG, VMH, KEGG or MetaCyc, so a group may be only a fragment of its pathway.

- 1,2-Diacyl-sn-glycerol (didodecanoyl, n-C12:0) [periplasm] => 1,2-Diacyl-sn-glycerol (didodecanoyl, n-C12:0) [cytosol]. 1,2 diacylglycerol transport via flipping (periplasm to cytoplasm, n-C12:0), no gene assigned.
- 1,2-Diacyl-sn-glycerol (ditetradecanoyl, n-C14:0) [periplasm] => 1,2-Diacyl-sn-glycerol (ditetradecanoyl, n-C14:0) [cytosol]. 1,2 diacylglycerol transport via flipping (periplasm to cytoplasm, n-C14:0), no gene assigned.
- 1,2-Diacyl-sn-glycerol (ditetradec-7-enoyl, n-C14:1) [periplasm] => 1,2-Diacyl-sn-glycerol (ditetradec-7-enoyl, n-C14:1) [cytosol]. 1,2 diacylglycerol transport via flipping (periplasm to cytoplasm, n-C14:1), no gene assigned.
- 1,2-Diacyl-sn-glycerol (dihexadecanoyl, n-C16:0) [periplasm] => 1,2-Diacyl-sn-glycerol (dihexadecanoyl, n-C16:0) [cytosol]. 1,2 diacylglycerol transport via flipping (periplasm to cytoplasm, n-C16:0), no gene assigned.
- 1,2-Diacyl-sn-glycerol (dihexadec-9-enoyl, n-C16:1) [periplasm] => 1,2-Diacyl-sn-glycerol (dihexadec-9-enoyl, n-C16:1) [cytosol]. 1,2 diacylglycerol transport via flipping (periplasm to cytoplasm, n-C16:1), no gene assigned.
- 1,2-Diacyl-sn-glycerol (dioctadecanoyl, n-C18:0) [periplasm] => 1,2-Diacyl-sn-glycerol (dioctadecanoyl, n-C18:0) [cytosol]. 1,2 diacylglycerol transport via flipping (periplasm to cytoplasm, n-C18:0), no gene assigned.
- 1,2-Diacyl-sn-glycerol (dioctadec-11-enoyl, n-C18:1) [periplasm] => 1,2-Diacyl-sn-glycerol (dioctadec-11-enoyl, n-C18:1) [cytosol]. 1,2 diacylglycerol transport via flipping (periplasm to cytoplasm, n-C18:1), no gene assigned.
- 2-Acyl-sn-glycero-3-phosphoethanolamine (n-C12:0) [periplasm] => 2-Acyl-sn-glycero-3-phosphoethanolamine (n-C12:0) [cytosol]. 2-Acyl-sn-glycero-3-phosphoethanolamine (n-C12:0) transporter via facilitated diffusion (periplasm), no gene assigned.
- 2-Acyl-sn-glycero-3-phosphoethanolamine (n-C14:0) [periplasm] => 2-Acyl-sn-glycero-3-phosphoethanolamine (n-C14:0) [cytosol]. 2-Acyl-sn-glycero-3-phosphoethanolamine (n-C14:0) transporter via facilitated diffusion (periplasm), no gene assigned.
- 2-Acyl-sn-glycero-3-phosphoethanolamine (n-C14:1) [periplasm] => 2-Acyl-sn-glycero-3-phosphoethanolamine (n-C14:1) [cytosol]. 2-Acyl-sn-glycero-3-phosphoethanolamine (n-C14:1) transporter via facilitated diffusion (periplasm), no gene assigned.
- 2-Acyl-sn-glycero-3-phosphoethanolamine (n-C16:0) [periplasm] => 2-Acyl-sn-glycero-3-phosphoethanolamine (n-C16:0) [cytosol]. 2-Acyl-sn-glycero-3-phosphoethanolamine (n-C16:0) transporter via facilitated diffusion (periplasm), no gene assigned.
- 2-Acyl-sn-glycero-3-phosphoethanolamine (n-C16:1) [periplasm] => 2-Acyl-sn-glycero-3-phosphoethanolamine (n-C16:1) [cytosol]. 2-Acyl-sn-glycero-3-phosphoethanolamine (n-C16:1) transporter via facilitated diffusion (periplasm), no gene assigned.
- 2-Acyl-sn-glycero-3-phosphoethanolamine (n-C18:1) [periplasm] => 2-Acyl-sn-glycero-3-phosphoethanolamine (n-C18:1) [cytosol]. 2-Acyl-sn-glycero-3-phosphoethanolamine (n-C18:1) transporter via facilitated diffusion (periplasm), no gene assigned.
- 2-Acyl-sn-glycero-3-phosphoglycerol (n-C12:0) [periplasm] => 2-Acyl-sn-glycero-3-phosphoglycerol (n-C12:0) [cytosol]. 2-Acyl-sn-glycero-3-phosphoglycerol (n-C12:0) transporter via facilitated diffusion (periplasm), no gene assigned.
- 2-Acyl-sn-glycero-3-phosphoglycerol (n-C14:0) [periplasm] => 2-Acyl-sn-glycero-3-phosphoglycerol (n-C14:0) [cytosol]. 2-Acyl-sn-glycero-3-phosphoglycerol (n-C14:0) transporter via facilitated diffusion (periplasm), no gene assigned.
- 2-Acyl-sn-glycero-3-phosphoglycerol (n-C14:1) [periplasm] => 2-Acyl-sn-glycero-3-phosphoglycerol (n-C14:1) [cytosol]. 2-Acyl-sn-glycero-3-phosphoglycerol (n-C14:1) transporter via facilitated diffusion (periplasm), no gene assigned.
- 2-Acyl-sn-glycero-3-phosphoglycerol (n-C18:1) [periplasm] => 2-Acyl-sn-glycero-3-phosphoglycerol (n-C18:1) [cytosol]. 2-Acyl-sn-glycero-3-phosphoglycerol (n-C18:1) transporter via facilitated diffusion (periplasm), no gene assigned.
- H+ [periplasm] + 2-Dehydro-D-gluconate [periplasm] => H+ [cytosol] + 2-Dehydro-D-gluconate [cytosol]. 2DHGLCNkt tpp, encoded by WP_017973523.1.
- 3,4-Dihydroxy-trans-cinnamate [periplasm] <=> 3,4-Dihydroxy-trans-cinnamate [cytosol]. DHCINM transport via diffusion   periplasm, no gene assigned.
- H+ [periplasm] + 4-Hydroxyphenylacetate [periplasm] => H+ [cytosol] + 4-Hydroxyphenylacetate [cytosol]. 4 hydroxyphenylacetate transport in via proton symport periplasm, encoded by WP_017973043.1 or WP_017975069.1.
- 5-Dehydro-D-gluconate [periplasm] + H+ [periplasm] <=> 5-Dehydro-D-gluconate [cytosol] + H+ [cytosol]. 5-Dehydro-D-gluconate transport via proton symport, reversible (periplasm), encoded by WP_017974200.1 or WP_017975371.1.
- Phosphoenolpyruvate [cytosol] + N-Acetyl-D-glucosamine [periplasm] => N-Acetyl-D-glucosamine 6-phosphate [cytosol] + Pyruvate [cytosol]. N-Acetyl-D-glucosamine transport via PEP:Pyr PTS  (periplasm), encoded by WP_017976015.1 and WP_026152577.1 and WP_083921727.1.
- H+ [periplasm] + Pyruvate [periplasm] <=> H+ [cytosol] + Pyruvate [cytosol]. Pyruvate reversible transport via proton symport (periplasm), encoded by WP_017972714.1.
- Acetate [periplasm] + H+ [periplasm] <=> Acetate [cytosol] + H+ [cytosol]. Acetate reversible transport via proton symport (periplasm), encoded by WP_017972714.1.
- Acetate [periplasm] + Sodium [periplasm] <=> Acetate [cytosol] + Sodium [cytosol]. Na+/Acetate symport (periplasm), encoded by WP_017972714.1.
- ATP [cytosol] + H2O [cytosol] + D-Alanyl-D-alanine [periplasm] => ADP [cytosol] + D-Alanyl-D-alanine [cytosol] + H+ [cytosol] + Phosphate [cytosol]. D-alanyl-D-alanine (DalaDala) transport via ABC system (periplasm), encoded by WP_017972824.1 and WP_017972825.1 and WP_017976577.1 and WP_017976578.1 and WP_051070012.1.
- L-Alanine [periplasm] + H+ [periplasm] => L-Alanine [cytosol] + H+ [cytosol]. L-alanine transport in via proton symport (periplasm), encoded by WP_026152568.1.
- L-Arabinose [cytosol] + H+ [periplasm] => H+ [cytosol] + L-Arabinose [periplasm]. L-arabinose transport via proton antiport (periplasm), encoded by WP_017973548.1 or WP_017974805.1 or WP_017976985.1.
- ATP [cytosol] + H2O [cytosol] + L-Arginine [periplasm] => ADP [cytosol] + L-Arginine [cytosol] + H+ [cytosol] + Phosphate [cytosol]. L-arginine transport via ABC system (periplasm) (EC 3.6.3.21), encoded by WP_017977127.1 and WP_017977128.1.
- L-Asparagine [periplasm] + H+ [periplasm] <=> L-Asparagine [cytosol] + H+ [cytosol]. L-asparagine reversible transport via proton symport (periplasm), encoded by WP_017976049.1.
- Arsenite [cytosol] + Sodium [periplasm] => Sodium [cytosol] + Arsenite [periplasm]. Arsenite transporter via sodium antiport (periplasm), encoded by WP_033375665.1.
- L-Aspartate [periplasm] + H+ [periplasm] => L-Aspartate [cytosol] + H+ [cytosol]. L-aspartate transport in via proton symport (periplasm), encoded by WP_026152084.1.
- Beta-Alanine [periplasm] + H+ [periplasm] => Beta-Alanine [cytosol] + H+ [cytosol]. Beta-alanine transport in via proton symport (periplasm), encoded by WP_026152568.1.
- Butyrate (n-C4:0) [periplasm] + H+ [periplasm] <=> Butyrate (n-C4:0) [cytosol] + H+ [cytosol]. Butyrate transport via proton symport, reversible (periplasm), encoded by WP_017972714.1.
- Butyrate (n-C4:0) [periplasm] + Sodium [periplasm] => Butyrate (n-C4:0) [cytosol] + Sodium [cytosol]. Butyrate transport via sodium symport (periplasm), encoded by WP_017972714.1.
- H+ [periplasm] + Benzyl alcohol [periplasm] => H+ [cytosol] + Benzyl alcohol [cytosol]. Benzyl alcohol transport in via proton symport (periplasm), no gene assigned.
- H+ [periplasm] + Benzoate [periplasm] => H+ [cytosol] + Benzoate [cytosol]. Benzoate transport in via proton symport (periplasm), encoded by WP_017976322.1.
- Catechol [periplasm] <=> Catechol [cytosol]. Catechol transport via diffusion   periplasm, no gene assigned.
- ATP [cytosol] + H2O [cytosol] + Cys-Gly [periplasm] => ADP [cytosol] + Cys-Gly [cytosol] + H+ [cytosol] + Phosphate [cytosol]. L-Cysteinylglycine (Cys-Gly) transport via ABC system (periplasm), encoded by WP_017972824.1 and WP_017972825.1 and WP_017976577.1 and WP_017976578.1 and WP_051070012.1.
- Choline [periplasm] + H+ [periplasm] => Choline [cytosol] + H+ [cytosol]. Choline transport via proton symport (periplasm), encoded by WP_017973361.1 or WP_083921563.1.
- Citrate [periplasm] + H+ [periplasm] => Citrate [cytosol] + H+ [cytosol]. CITt kt, encoded by WP_017975521.1.
- ATP [cytosol] + L-Cysteine [cytosol] + H2O [cytosol] => ADP [cytosol] + H+ [cytosol] + Phosphate [cytosol] + L-Cysteine [periplasm]. L-cysteine export via ABC system (cytoplasm to periplasm) (EC 3.6.3.21), encoded by WP_017972754.1 and WP_017974908.1.
- L-Cysteine [cytosol] => L-Cysteine [periplasm]. L-cysteine export via facilitated transport, encoded by WP_017975322.1.
- D-Alanine [periplasm] + H+ [periplasm] => D-Alanine [cytosol] + H+ [cytosol]. D-alanine transport in via proton symport (periplasm), encoded by WP_026152568.1.
- H+ [periplasm] + D Arabinose [cytosol] => H+ [cytosol] + D Arabinose [periplasm]. D-arabinose transport via proton antiport (periplasm), encoded by WP_017973548.1 or WP_017974805.1 or WP_017975627.1.
- H+ [periplasm] + D-Lactate [periplasm] <=> H+ [cytosol] + D-Lactate [cytosol]. D-lactate transport via proton symport (periplasm), encoded by WP_017973559.1 or WP_017975927.1 or WP_051070054.1.
- H+ [periplasm] + D-Serine [periplasm] => H+ [cytosol] + D-Serine [cytosol]. D-serine transport in via proton symport (periplasm), encoded by WP_026152568.1.
- GTP [cytosol] + H2O [cytosol] + Fe3+ [periplasm] => Fe3+ [cytosol] + GDP [cytosol] + H+ [cytosol] + Phosphate [cytosol]. Iron (III) transport via ABC system (GTP) (periplasm), encoded by WP_026152184.1.
- ATP [cytosol] + Enterochelin [cytosol] + H2O [cytosol] => ADP [cytosol] + H+ [cytosol] + Phosphate [cytosol] + Enterochelin [periplasm]. Enterochelin transport2 via ABC system periplasm, encoded by WP_017973520.1.
- Ferulate [periplasm] <=> Ferulate [cytosol]. Ferulate transport via diffusion   periplasm, no gene assigned.
- D-Galactose [periplasm] + H+ [periplasm] => D-Galactose [cytosol] + H+ [cytosol]. D-galactose transport in via proton symport (periplasm), encoded by WP_083921633.1.
- D-Gluconate [periplasm] + H+ [periplasm] <=> D-Gluconate [cytosol] + H+ [cytosol]. D-gluconate transport via proton symport, reversible (periplasm), encoded by WP_017972839.1 or WP_017973276.1 or WP_017974200.1 or WP_017975371.1 or WP_083921509.1.
- Phosphoenolpyruvate [cytosol] + D-Glucose [periplasm] => D-Glucose 6-phosphate [cytosol] + Pyruvate [cytosol]. D-glucose transport via PEP:Pyr PTS (periplasm), encoded by (WP_017976015.1 and WP_026152577.1) or (WP_017976015.1 and WP_026152577.1 and WP_083921727.1).
- D-Glucose [periplasm] + H+ [periplasm] => D-Glucose [cytosol] + H+ [cytosol]. D-glucose transport in via proton symport (periplasm), encoded by WP_017977206.1 or WP_083921633.1.
- D-Glucuronate [periplasm] + H+ [periplasm] <=> D-Glucuronate [cytosol] + H+ [cytosol]. D-glucuronate transport via proton symport, reversible (periplasm), encoded by WP_017975382.1 or WP_017975403.1.
- L-Glutamate [periplasm] + H+ [periplasm] <=> L-Glutamate [cytosol] + H+ [cytosol]. L-glutamate transport via proton symport, reversible (periplasm), encoded by WP_026152084.1.
- Glycolate [periplasm] + H+ [periplasm] <=> Glycolate [cytosol] + H+ [cytosol]. Glycolate transport via proton symport, reversible (periplasm), encoded by WP_017973559.1 or WP_017975927.1 or WP_051070054.1.
- Glycerol [cytosol] <=> Glycerol [periplasm]. Glycerol transport via channel (periplasm), spontaneous (no gene).
- Glycine [periplasm] + H+ [periplasm] => Glycine [cytosol] + H+ [cytosol]. Glycine transport in via proton symport (periplasm), encoded by WP_026152568.1.
- ATP [cytosol] + Reduced glutathione [cytosol] + H2O [cytosol] => ADP [cytosol] + H+ [cytosol] + Phosphate [cytosol] + Reduced glutathione [periplasm]. Glutathione export via ABC system (cytoplasm to periplasm), encoded by WP_017972754.1 and WP_017974908.1.
- H2O [periplasm] <=> H2O [cytosol]. H2O transport via diffusion (periplasm), spontaneous (no gene).
- H+ [periplasm] + Hexanoate (n-C6:0) [periplasm] <=> H+ [cytosol] + Hexanoate (n-C6:0) [cytosol]. Hexanoate transport via proton symport, reversible (periplasm), no gene assigned.
- ATP [cytosol] + H2O [cytosol] + L-Histidine [periplasm] => ADP [cytosol] + H+ [cytosol] + L-Histidine [cytosol] + Phosphate [cytosol]. L-histidine transport via ABC system (periplasm) (EC 3.6.3.21), encoded by WP_017977127.1 and WP_017977128.1.
- H+ [periplasm] + L-Histidine [periplasm] <=> H+ [cytosol] + L-Histidine [cytosol]. L-histidine reversible transport via proton symport (periplasm), encoded by WP_026152568.1.
- H+ [periplasm] + Isocitrate [periplasm] <=> H+ [cytosol] + Isocitrate [cytosol]. ICITt kt, encoded by WP_017975521.1.
- Myo-Inositol [periplasm] + Sodium [periplasm] => Myo-Inositol [cytosol] + Sodium [cytosol]. Na+/myo-inositol symporter (periplasm), encoded by WP_017973649.1.
- Lactose [cytosol] + H+ [periplasm] => H+ [cytosol] + Lactose [periplasm]. Lactose transport via proton aniport (periplasm), encoded by WP_017973548.1 or WP_017974805.1 or WP_017976985.1.
- H+ [periplasm] + L-Lactate [periplasm] <=> H+ [cytosol] + L-Lactate [cytosol]. L-lactate reversible transport via proton symport (periplasm), encoded by WP_017973559.1 or WP_017975927.1 or WP_051070054.1.
- H+ [periplasm] + Mn2+ [periplasm] => H+ [cytosol] + Mn2+ [cytosol]. Manganese (Mn+2) transport in via proton symport (periplasm), encoded by WP_017975630.1.
- ATP [cytosol] + H2O [cytosol] + 1,2-didodecanoyl-sn-glycerol 3-phosphate [cytosol] => ADP [cytosol] + H+ [cytosol] + Phosphate [cytosol] + 1,2-didodecanoyl-sn-glycerol 3-phosphate [periplasm]. Phosphatidate transport via ABC system (n-C12:0, periplasm), encoded by WP_017974657.1.
- ATP [cytosol] + H2O [cytosol] + 1,2-ditetradecanoyl-sn-glycerol 3-phosphate [cytosol] => ADP [cytosol] + H+ [cytosol] + Phosphate [cytosol] + 1,2-ditetradecanoyl-sn-glycerol 3-phosphate [periplasm]. Phosphatidate transport via ABC system (n-C14:0, periplasm), encoded by WP_017974657.1.
- ATP [cytosol] + H2O [cytosol] + 1,2-ditetradec-7-enoyl-sn-glycerol 3-phosphate [cytosol] => ADP [cytosol] + H+ [cytosol] + Phosphate [cytosol] + 1,2-ditetradec-7-enoyl-sn-glycerol 3-phosphate [periplasm]. Phosphatidate transport via ABC system (n-C14:1, periplasm), encoded by WP_017974657.1.
- ATP [cytosol] + H2O [cytosol] + 1,2-dihexadecanoyl-sn-glycerol 3-phosphate [cytosol] => ADP [cytosol] + H+ [cytosol] + Phosphate [cytosol] + 1,2-dihexadecanoyl-sn-glycerol 3-phosphate [periplasm]. Phosphatidate transport via ABC system (n-C16:0, periplasm), encoded by WP_017974657.1.
- ATP [cytosol] + H2O [cytosol] + 1,2-dihexadec-9-enoyl-sn-glycerol 3-phosphate [cytosol] => ADP [cytosol] + H+ [cytosol] + Phosphate [cytosol] + 1,2-dihexadec-9-enoyl-sn-glycerol 3-phosphate [periplasm]. Phosphatidate transport via ABC system (n-C16:1, periplasm), encoded by WP_017974657.1.
- ATP [cytosol] + H2O [cytosol] + 1,2-dioctadecanoyl-sn-glycerol 3-phosphate [cytosol] => ADP [cytosol] + H+ [cytosol] + Phosphate [cytosol] + 1,2-dioctadecanoyl-sn-glycerol 3-phosphate [periplasm]. Phosphatidate transport via ABC system (n-C18:0, periplasm), encoded by WP_017974657.1.
- ATP [cytosol] + H2O [cytosol] + 1,2-dioctadec-11-enoyl-sn-glycerol 3-phosphate [cytosol] => ADP [cytosol] + H+ [cytosol] + Phosphate [cytosol] + 1,2-dioctadec-11-enoyl-sn-glycerol 3-phosphate [periplasm]. Phosphatidate transport via ABC system (n-C18:1, periplasm), encoded by WP_017974657.1.
- Sodium [periplasm] + Phenylacetic acid [periplasm] <=> Sodium [cytosol] + Phenylacetic acid [cytosol]. Phenylacetic acid transport via sodium symport MSF, no gene assigned.
- ATP [cytosol] + H2O [cytosol] + Phosphatidylethanolamine (didodecanoyl, n-C12:0) [cytosol] => ADP [cytosol] + H+ [cytosol] + Phosphate [cytosol] + Phosphatidylethanolamine (didodecanoyl, n-C12:0) [periplasm]. Phosphatidylethanolamine transport via ABC system (n-C12:0, periplasm), encoded by WP_017974657.1 or WP_017974908.1.
- ATP [cytosol] + H2O [cytosol] + Phosphatidylethanolamine (ditetradecanoyl, n-C14:0) [cytosol] => ADP [cytosol] + H+ [cytosol] + Phosphate [cytosol] + Phosphatidylethanolamine (ditetradecanoyl, n-C14:0) [periplasm]. Phosphatidylethanolamine transport via ABC system (n-C14:0, periplasm), encoded by WP_017974657.1.
- ATP [cytosol] + H2O [cytosol] + Phosphatidylethanolamine (ditetradec-7-enoyl, n-C14:1) [cytosol] => ADP [cytosol] + H+ [cytosol] + Phosphate [cytosol] + Phosphatidylethanolamine (ditetradec-7-enoyl, n-C14:1) [periplasm]. Phosphatidylethanolamine transport via ABC system (n-C14:1, periplasm), encoded by WP_017974657.1.
- ATP [cytosol] + H2O [cytosol] + Phosphatidylethanolamine (dihexadecanoyl, n-C16:0) [cytosol] => ADP [cytosol] + H+ [cytosol] + Phosphate [cytosol] + Phosphatidylethanolamine (dihexadecanoyl, n-C16:0) [periplasm]. Phosphatidylethanolamine transport via ABC system (n-C16:0, periplasm), encoded by WP_017974657.1 or WP_017974908.1.
- ATP [cytosol] + H2O [cytosol] + Phosphatidylethanolamine (dihexadec-9enoyl, n-C16:1) [cytosol] => ADP [cytosol] + H+ [cytosol] + Phosphate [cytosol] + Phosphatidylethanolamine (dihexadec-9enoyl, n-C16:1) [periplasm]. Phosphatidylethanolamine transport via ABC system (n-C16:1, periplasm), encoded by WP_017974657.1 or WP_017974908.1.
- ATP [cytosol] + H2O [cytosol] + Phosphatidylethanolamine (dioctadecanoyl, n-C18:0) [cytosol] => ADP [cytosol] + H+ [cytosol] + Phosphate [cytosol] + Phosphatidylethanolamine (dioctadecanoyl, n-C18:0) [periplasm]. Phosphatidylethanolamine transport via ABC system (n-C18:0, periplasm), encoded by WP_017974657.1 or WP_017974908.1.
- ATP [cytosol] + H2O [cytosol] + Phosphatidylethanolamine (dioctadec-11-enoyl, n-C18:1) [cytosol] => ADP [cytosol] + H+ [cytosol] + Phosphate [cytosol] + Phosphatidylethanolamine (dioctadec-11-enoyl, n-C18:1) [periplasm]. Phosphatidylethanolamine transport via ABC system (n-C18:1, periplasm), encoded by WP_017974657.1 or WP_017974908.1.
- ATP [cytosol] + H2O [cytosol] + Phosphatidylglycerol (didodecanoyl, n-C12:0) [cytosol] => ADP [cytosol] + H+ [cytosol] + Phosphate [cytosol] + Phosphatidylglycerol (didodecanoyl, n-C12:0) [periplasm]. Phosphatidylglycerol transport via ABC system (n-C12:0, periplasm), encoded by WP_017974657.1.
- ATP [cytosol] + H2O [cytosol] + Phosphatidylglycerol (ditetradecanoyl, n-C14:0) [cytosol] => ADP [cytosol] + H+ [cytosol] + Phosphate [cytosol] + Phosphatidylglycerol (ditetradecanoyl, n-C14:0) [periplasm]. Phosphatidylglycerol transport via ABC system (n-C14:0, periplasm), encoded by WP_017974657.1.
- ATP [cytosol] + H2O [cytosol] + Phosphatidylglycerol (ditetradec-7-enoyl, n-C14:1) [cytosol] => ADP [cytosol] + H+ [cytosol] + Phosphate [cytosol] + Phosphatidylglycerol (ditetradec-7-enoyl, n-C14:1) [periplasm]. Phosphatidylglycerol transport via ABC system (n-C14:1, periplasm), encoded by WP_017974657.1.
- ATP [cytosol] + H2O [cytosol] + Phosphatidylglycerol (dihexadecanoyl, n-C16:0) [cytosol] => ADP [cytosol] + H+ [cytosol] + Phosphate [cytosol] + Phosphatidylglycerol (dihexadecanoyl, n-C16:0) [periplasm]. Phosphatidylglycerol transport via ABC system (n-C16:0, periplasm), encoded by WP_017974657.1.
- ATP [cytosol] + H2O [cytosol] + Phosphatidylglycerol (dihexadec-9-enoyl, n-C16:1) [cytosol] => ADP [cytosol] + H+ [cytosol] + Phosphate [cytosol] + Phosphatidylglycerol (dihexadec-9-enoyl, n-C16:1) [periplasm]. Phosphatidylglycerol transport via ABC system (n-C16:1, periplasm), encoded by WP_017974657.1.
- ATP [cytosol] + H2O [cytosol] + Phosphatidylglycerol (dioctadec-11-enoyl, n-C18:1) [cytosol] => ADP [cytosol] + H+ [cytosol] + Phosphate [cytosol] + Phosphatidylglycerol (dioctadec-11-enoyl, n-C18:1) [periplasm]. Phosphatidylglycerol transport via ABC system (n-C18:1, periplasm), encoded by WP_017974657.1.
- ATP [cytosol] + H2O [cytosol] + Phosphatidylglycerophosphate (dihexadecanoyl, n-C16:0) [cytosol] => ADP [cytosol] + H+ [cytosol] + Phosphate [cytosol] + Phosphatidylglycerophosphate (dihexadecanoyl, n-C16:0) [periplasm]. Phosphatidylglycerophosphate transport via ABC system (n-C16:0, periplasm), encoded by WP_017974657.1 or WP_017974908.1.
- ATP [cytosol] + H2O [cytosol] + Protoheme [cytosol] => ADP [cytosol] + H+ [cytosol] + Phosphate [cytosol] + Protoheme [periplasm]. Protoheme transport via ABC system (periplasm) (EC 3.6.3.41), no gene assigned.
- H+ [periplasm] + L-Phenylalanine [periplasm] <=> H+ [cytosol] + L-Phenylalanine [cytosol]. L-phenylalanine reversible transport via proton symport (periplasm), encoded by WP_026152568.1.
- H2O [cytosol] + Diphosphate [cytosol] => 2 Phosphate [cytosol] + H+ [periplasm]. Inorganic diphosphatase (one proton translocation) (periplasm) (EC 3.6.1.1), encoded by WP_017972907.1.
- H+ [periplasm] + Propionate (n-C3:0) [periplasm] => H+ [cytosol] + Propionate (n-C3:0) [cytosol]. H+/Propionate symporter (periplasm), encoded by WP_017972714.1.
- Sodium [periplasm] + Propionate (n-C3:0) [periplasm] => Sodium [cytosol] + Propionate (n-C3:0) [cytosol]. Na+/Propionate symporter (periplasm), encoded by WP_017972714.1 or WP_017977017.1.
- ATP [cytosol] + H2O [cytosol] + L-Prolinylglycine [periplasm] => ADP [cytosol] + H+ [cytosol] + Phosphate [cytosol] + L-Prolinylglycine [cytosol]. L-Prolinylglycine (Pro-Gly) transport via ABC system (periplasm), encoded by WP_017972824.1 and WP_017972825.1 and WP_017976577.1 and WP_017976578.1 and WP_051070012.1.
- H+ [periplasm] + L-Proline [periplasm] <=> H+ [cytosol] + L-Proline [cytosol]. L-proline reversible transport via proton symport (periplasm), encoded by WP_026152568.1.
- Sodium [periplasm] + L-Proline [periplasm] => Sodium [cytosol] + L-Proline [cytosol]. Na+/Proline-L symporter (periplasm), encoded by WP_017977017.1.
- Sodium [periplasm] + Pyruvate [periplasm] => Sodium [cytosol] + Pyruvate [cytosol]. Pyruvate transport via sodium symport, encoded by WP_017972714.1.
- ATP [cytosol] + H2O [cytosol] + D-Ribose [periplasm] => ADP [cytosol] + H+ [cytosol] + Phosphate [cytosol] + D-Ribose [cytosol]. D-ribose transport via ABC system (periplasm) (EC 3.6.3.17), encoded by WP_033376190.1 or (WP_017975163.1 and WP_017975165.1 and WP_017976098.1 and WP_033376190.1).
- ATP [cytosol] + H2O [cytosol] + Salmochelin-S4 [cytosol] => ADP [cytosol] + H+ [cytosol] + Phosphate [cytosol] + Salmochelin-S4 [periplasm]. Salmochelin S4 transport via ABC system periplasm, encoded by WP_017973520.1.
- H+ [periplasm] + Shikimate [periplasm] => H+ [cytosol] + Shikimate [cytosol]. Shikimate transport in via proton symport (periplasm), encoded by WP_017973702.1 or WP_017974693.1.
- Trans 4 Hydroxycinnamate [periplasm] <=> Trans 4 Hydroxycinnamate [cytosol]. T4HCINNM transport via diffusion  periplasm, no gene assigned.
- H+ [periplasm] + L-Tryptophan [periplasm] <=> H+ [cytosol] + L-Tryptophan [cytosol]. L-tryptophan reversible transport via proton symport (periplasm), encoded by WP_026152568.1.
- H+ [periplasm] + L-Tyrosine [periplasm] <=> H+ [cytosol] + L-Tyrosine [cytosol]. L-tyrosine reversible transport via proton symport (periplasm), encoded by WP_026152568.1.
- H+ [periplasm] + Uracil [periplasm] => H+ [cytosol] + Uracil [cytosol]. Uracil transport in via proton symport (periplasm), encoded by WP_017974138.1.
- H+ [periplasm] + Arsenate [periplasm] <=> Arsenate [cytosol] + H+ [cytosol]. Arsenate reversible transport via symport (periplasm), no gene assigned.
- Arsenate [cytosol] + Sodium [periplasm] => Sodium [cytosol] + Arsenate [periplasm]. Arsenate transporter via sodium antiport (periplasm), encoded by WP_033375665.1.
- GTP [cytosol] + H2O [cytosol] + Fe2+ [periplasm] => Fe2+ [cytosol] + GDP [cytosol] + H+ [cytosol] + Phosphate [cytosol]. Iron (II) transport via ABC system (GTP) (periplasm), encoded by WP_026152184.1.
- Fe2+ [cytosol] + H+ [periplasm] + Potassium [periplasm] => H+ [cytosol] + Potassium [cytosol] + Fe2+ [periplasm]. Iron(II) transport out via antiport (periplasm), no gene assigned.
- Formate [periplasm] + H+ [periplasm] => Formate [cytosol] + H+ [cytosol]. Formate transport via proton symport (uptake only, periplasm), encoded by WP_017974930.1.
- Formate [cytosol] => Formate [periplasm]. Formate transport via diffusion (cytoplasm to periplasm), encoded by WP_017974930.1.
- ATP [cytosol] + H2O [cytosol] + L-Lysine [periplasm] => ADP [cytosol] + H+ [cytosol] + L-Lysine [cytosol] + Phosphate [cytosol]. L-lysine transport via ABC system (periplasm) (EC 3.6.3.21), encoded by WP_017977127.1 and WP_017977128.1.
- L-Lysine [cytosol] + H+ [periplasm] => H+ [cytosol] + L-Lysine [periplasm]. L-lysine transport out via proton antiport (cytoplasm to periplasm), encoded by WP_017977217.1.
- H+ [periplasm] + Melibiose [periplasm] => H+ [cytosol] + Melibiose [cytosol]. Melibiose transport in via symport (periplasm), no gene assigned.
- Melibiose [cytosol] + H+ [periplasm] => H+ [cytosol] + Melibiose [periplasm]. Melibiose transport in via antiport (periplasm), encoded by WP_017973548.1 or WP_017974805.1 or WP_017976985.1.
- L-Threonine [cytosol] + H+ [periplasm] => H+ [cytosol] + L-Threonine [periplasm]. L-threonine efflux transport via proton antiport (periplasm), encoded by WP_017976111.1.
- H+ [periplasm] + L-Threonine [periplasm] <=> H+ [cytosol] + L-Threonine [cytosol]. L-threonine reversible transport via proton symport (periplasm), no gene assigned.

Subsystem: Transport, Inner Membrane